Heme synthesis in Dechlorosoma suillum PS
Subsystem of AGORA2 Dechlorosoma suillum PS, a genome-scale metabolic model of Dechlorosoma suillum PS, version 2.01. It holds 8 reactions and 7 genes.

1. Ferrochelatase, Cytosol
   Fe2+ + Protoporphyrin → 2 H+ + Protoheme  (cytosol)
   Genes: DSUI_RS15055

2. glutamate-1-semialdehyde aminotransferase, EC 5.4.3.8
   L-Glutamate 1-semialdehyde ⇌ 5-Amino-4-oxopentanoate  (cytosol)
   Genes: DSUI_RS03230

3. Porphobilinogen Synthase, EC 4.2.1.24
   2 5-Amino-4-oxopentanoate → 2 H2O + H+ + Porphobilinogen  (cytosol)
   Genes: DSUI_RS06355

4. Hydroxymethylbilane Synthase, EC 2.5.1.61, 4.3.1.8
   H2O + 4 Porphobilinogen → Hydroxymethylbilane + 4 Ammonium  (cytosol)
   Genes: DSUI_RS07810

5. Uroporphyrinogen-Iii Synthase, EC 4.2.1.75
   Hydroxymethylbilane → H2O + Uroporphyrinogen III  (cytosol)
   Genes: DSUI_RS07805

6. Uroporphyrinogen Decarboxylase (Uroporphyrinogen Iii), EC 4.1.1.37
   4 H+ + Uroporphyrinogen III → 4 CO2 + Coproporphyrinogen III  (cytosol)
   Genes: DSUI_RS03890

7. Coproporphyrinogen Oxidase (O2 Required), EC 1.3.3.3
   Coproporphyrinogen III + 2 H+ + O2 → 2 CO2 + 2 H2O + Protoporphyrinogen IX  (cytosol)
   Genes: DSUI_RS07785

8. uroporphyrinogen decarboxylase (uroporphyrinogen I), EC 4.1.1.37
   UroporphyrinogenI + 4 H+ → 4 CO2 + Coproporphyrinogen I  (cytosol)
   Genes: DSUI_RS03890

Genes: DSUI_RS07785, DSUI_RS15055, DSUI_RS03230, DSUI_RS07810, DSUI_RS06355, DSUI_RS07805, DSUI_RS03890